AGORA2 Natranaerovirga hydrolytica DSM 24176: Alanine and aspartate metabolism
Organism: Natranaerovirga hydrolytica DSM 24176
6 reactions and 9 genes.
Reactions are grouped by the subsystem they have in other AGORA2 strains.

1. Alanine Racemase (ALAR), EC 5.1.1.1
   L-alanine <-> D-alanine  (cytoplasm)
   Genes: Natranaerovirga_hydrolytica_DSM_24176__.RAST.CDS.299 or Natranaerovirga_hydrolytica_DSM_24176__.RAST.CDS.1944 or Natranaerovirga_hydrolytica_DSM_24176__.RAST.CDS.159
   Rhea 20252; KEGG R00401; MetaNetX MNXR95693

2. D-alanine--D-alanine ligase (EC 6.3.2.4) (ALAALA)
   2 D-alanine + ATP -> ADP + D-Alanyl-D-alanine + H+ + phosphate  (cytoplasm)
   MetaNetX MNXR614

3. L-Asparagine Amidohydrolase / Cyanoamino Acid Metabolism / Nitrogen Metabolism Ec:3.5.1.1 Ec:3.5.1.38 (r0127)
   L-asparagine + H2O -> L-aspartate + Ammonium  (cytoplasm)
   Genes: Natranaerovirga_hydrolytica_DSM_24176__.RAST.CDS.2825
   MetaNetX MNXR81754

4. Argininosuccinate Synthase (ARGSS), EC 6.3.4.5
   L-aspartate + ATP + L-citrulline -> AMP + N(omega)-(L-Arginino)succinate + H+ + Diphosphate  (cytoplasm)
   Genes: Natranaerovirga_hydrolytica_DSM_24176__.RAST.CDS.726
   Rhea 10935; KEGG R01954; MetaNetX MNXR95949

5. Argininosuccinate Lyase (ARGSL), EC 4.3.2.1
   N(omega)-(L-Arginino)succinate <-> L-arginine + Fumarate  (cytoplasm)
   Genes: Natranaerovirga_hydrolytica_DSM_24176__.RAST.CDS.727
   Rhea 24023; KEGG R01086; MetaNetX MNXR95948

6. Aspartate Transaminase (ASPTA), EC 2.6.1.1
   2-Oxoglutarate + L-aspartate <-> L-glutamate + Oxaloacetate  (cytoplasm)
   Genes: Natranaerovirga_hydrolytica_DSM_24176__.RAST.CDS.2325 or Natranaerovirga_hydrolytica_DSM_24176__.RAST.CDS.1644 or Natranaerovirga_hydrolytica_DSM_24176__.RAST.CDS.244
   Rhea 21827; KEGG R00355; MetaNetX MNXR96079

Genes: Natranaerovirga_hydrolytica_DSM_24176__.RAST.CDS.299, Natranaerovirga_hydrolytica_DSM_24176__.RAST.CDS.1944, Natranaerovirga_hydrolytica_DSM_24176__.RAST.CDS.159, Natranaerovirga_hydrolytica_DSM_24176__.RAST.CDS.727, Natranaerovirga_hydrolytica_DSM_24176__.RAST.CDS.726, Natranaerovirga_hydrolytica_DSM_24176__.RAST.CDS.2325, Natranaerovirga_hydrolytica_DSM_24176__.RAST.CDS.1644, Natranaerovirga_hydrolytica_DSM_24176__.RAST.CDS.244, Natranaerovirga_hydrolytica_DSM_24176__.RAST.CDS.2825